Organism: Pseudomonas duriflava. Proteins placed by automatic annotation (unreviewed entries).

Sub-pathway: UMP from uracil
Step 1 of 1: uracil phosphoribosyltransferase (EC 2.4.2.9). Genes: upp (IQ22_01807, A0A562QDX5)
  UMP + diphosphate = 5-phospho-alpha-D-ribose 1-diphosphate + uracil [RHEA:13017]

Pathway: UMP biosynthesis via salvage pathway (pyrimidine metabolism) in Pseudomonas duriflava.
